Chlorella Ohadii GEM (fayazsoleymani/c_ohadii_GEM): Porphyrin metabolism
Organism: Chlorella ohadii
6 reactions and 9 genes.

- Bacteriochlorophyllide b + geranylgeranyl diphosphate → Geranylgeranyl bacteriochlorophyllide b + diphosphate in the chloroplast. geranylgeranyl-diphosphate:bacteriochlorophyllide-b geranylgeranytransferase, encoded by KAI7843203.1.
- Geranylgeranyl bacteriochlorophyllide b + 3 H+ + 3 NADPH → Bacteriochlorophyll b + 3 NADP+ in the chloroplast. bacteriochlorophyll-b:NADP+ oxidoreductase (geranylgeranyl-reducing), encoded by KAI7845337.1.
- NAD+ + 7-Hydroxychlorophyllide a → chlorophyllide b + H+ + NADH in the chloroplast. 7(1)-hydroxychlorophyllide-a:NAD+ oxidoreductase, encoded by KAI7837532.1 or KAI7837531.1 or KAI7835635.1 or KAI7844522.1 or KAI7843091.1 or KAI7836103.1. Closed in the default model.
- 6 H+ + 3 oxygen + 6 Reduced ferredoxin + Heme → 3 H2O + carbon monoxide + 6 Oxidized ferredoxin + Biliverdin + Fe2+ in the chloroplast. protoheme,reduced ferredoxin:oxygen oxidoreductase (alpha-methene-oxidizing, hydroxylating), encoded by KAI7836606.1. Closed in the default model.
- 71-hydroxychlorophyll a + NADP+ → chlorophyll b + H+ + NADPH in the chloroplast. 7(1)-hydroxychlorophyll-a:NADP+ oxidoreductase, encoded by KAI7837532.1 or KAI7837531.1 or KAI7835635.1 or KAI7844522.1 or KAI7843091.1 or KAI7836103.1.
- chlorophyll b + H+ + NADH → 71-hydroxychlorophyll a + NAD+ in the chloroplast. 7(1)-hydroxychlorophyll-a:NAD+ oxidoreductase, encoded by KAI7837532.1 or KAI7837531.1 or KAI7835635.1 or KAI7844522.1 or KAI7843091.1 or KAI7836103.1.